NAD(+) biosynthesis in Delftia lacustris

Class: Cofactor biosynthesis. Proteins placed by automatic annotation (unreviewed entries).

Sub-pathway: NAD(+) from deamido-NAD(+) (L-Gln route)
Step 1 of 1: NAD(+) synthase (glutamine-hydrolyzing) (EC 6.3.5.1). Genes: nadE (I6G47_31705, A0A7T2YUD8), nadE (I6G47_27600, A0A7T3DDW0)
  deamido-NAD(+) + L-glutamine + ATP + H2O = L-glutamate + AMP + diphosphate + NAD(+) + H(+) [RHEA:24384]

Sub-pathway: iminoaspartate from L-aspartate (dehydrogenase route)
Step 1 of 1: aspartate dehydrogenase (EC 1.4.1.21). Genes: nadX (I6G47_19870, A0A7T2YNQ1)
  L-aspartate + NADP(+) + H2O = oxaloacetate + NH4(+) + NADPH + H(+) [RHEA:11784]
  L-aspartate + NAD(+) + H2O = oxaloacetate + NH4(+) + NADH + H(+) [RHEA:11788]

Sub-pathway: iminoaspartate from L-aspartate (oxidase route)
Step 1 of 1: L-aspartate oxidase (EC 1.4.3.16). Genes: nadB (I6G47_13800, A0A7T2YXX0)
  L-aspartate + O2 = iminosuccinate + H2O2 [RHEA:25876]

Sub-pathway: nicotinate D-ribonucleotide from nicotinate
Step 1 of 1: nicotinate phosphoribosyltransferase (EC 6.3.4.21). Genes: pncB (I6G47_27605, A0A7T2YRE6), pncB (I6G47_00540, A0A7T3DE76)
  5-phospho-alpha-D-ribose 1-diphosphate + nicotinate + ATP + H2O = nicotinate beta-D-ribonucleotide + ADP + phosphate + diphosphate [RHEA:36163]

Sub-pathway: quinolinate from L-kynurenine
Step 2 of 3: kynureninase (EC 3.7.1.3). Genes: kynU (I6G47_13725, A0A1H3M7B9)
  L-kynurenine + H2O = anthranilate + L-alanine + H(+) [RHEA:16813]
  3-hydroxy-L-kynurenine + H2O = 3-hydroxyanthranilate + L-alanine + H(+) [RHEA:25143]

Sub-pathway: nicotinate D-ribonucleotide from quinolinate
Step 1 of 1: nicotinate-nucleotide diphosphorylase (carboxylating) (EC 2.4.2.19). Genes: I6G47_16945 (A0A1H3QEL8)
  nicotinate beta-D-ribonucleotide + CO2 + diphosphate = quinolinate + 5-phospho-alpha-D-ribose 1-diphosphate + 2 H(+) [RHEA:12733]

Not placed at a step:
Other members. Genes: nadA (I6G47_13795, A0A7T3DI20)
